Organism: Sphaerisporangium krabiense. Proteins placed by automatic annotation (unreviewed entries).

Member: phosphoenolpyruvate carboxykinase (GTP) (EC 4.1.1.32). Genes: pckG (BJ981_003063, A0A7W8Z4N6)
  oxaloacetate + GTP = phosphoenolpyruvate + GDP + CO2 [RHEA:10388]
Member: fructose-bisphosphatase (EC 3.1.3.11). Genes: BJ981_003095 (A0A7W9DQD5)
  beta-D-fructose 1,6-bisphosphate + H2O = beta-D-fructose 6-phosphate + phosphate [RHEA:11064]
Member: pyruvate, water dikinase (EC 2.7.9.2). Genes: BJ981_003912 (A0A7W8Z6X6)
  pyruvate + ATP + H2O = phosphoenolpyruvate + AMP + phosphate + 2 H(+) [RHEA:11364]
Member: triose-phosphate isomerase (EC 5.3.1.1). Genes: tpiA (BJ981_006719, A0A7W9DV15)
  D-glyceraldehyde 3-phosphate = dihydroxyacetone phosphate [RHEA:18585]

Pathway: gluconeogenesis (carbohydrate biosynthesis) in Sphaerisporangium krabiense.
